Coenzyme A biosynthesis in Allobosea psychrotolerans

Class: Cofactor biosynthesis. Proteins placed by automatic annotation (unreviewed entries).

Sub-pathway: CoA from (R)-pantothenate
Step 1 of 5: pantothenate kinase (EC 2.7.1.33). Genes: coaA (CYD53_109184, A0A2S4M6X3)
  (R)-pantothenate + ATP = (R)-4'-phosphopantothenate + ADP + H(+) [RHEA:16373]
Step 3 of 5: phosphopantothenoylcysteine decarboxylase (EC 4.1.1.36); phosphopantothenate--cysteine ligase (CTP) (EC 6.3.2.5). Genes: coaBC (CYD53_109134, A0A2S4M6S5)
  N-[(R)-4-phosphopantothenoyl]-L-cysteine + H(+) = (R)-4'-phosphopantetheine + CO2 [RHEA:16793]
  (R)-4'-phosphopantothenate + L-cysteine + CTP = N-[(R)-4-phosphopantothenoyl]-L-cysteine + CMP + diphosphate + H(+) [RHEA:19397]
Step 4 of 5: pantetheine-phosphate adenylyltransferase (EC 2.7.7.3). Genes: coaD (CYD53_102271, A0A2S4ML74)
  (R)-4'-phosphopantetheine + ATP + H(+) = 3'-dephospho-CoA + diphosphate [RHEA:19801]
Step 5 of 5: dephospho-CoA kinase (EC 2.7.1.24). Genes: coaE (CYD53_13323, A0A2S4LSP9)
  3'-dephospho-CoA + ATP = ADP + CoA + H(+) [RHEA:18245]
